(S)-3-hydroxy-3-methylglutaryl-CoA degradation in Yarrowia lipolytica CLIB122

Class: Metabolic intermediate metabolism. Proteins placed by automatic annotation (unreviewed entries).

Sub-pathway: acetoacetate from (S)-3-hydroxy-3-methylglutaryl-CoA
Step 1 of 1: hydroxymethylglutaryl-CoA lyase (EC 4.1.3.4). Genes: YALI0_B22550g (Q6CDN6)
  (3S)-3-hydroxy-3-methylglutaryl-CoA = acetoacetate + acetyl-CoA [RHEA:24404]
